Organism: Flavobacterium pectinovorum. Proteins placed by automatic annotation (unreviewed entries).

Sub-pathway: CoA from (R)-pantothenate
Step 1 of 5: pantothenate kinase (EC 2.7.1.33). Genes: coaX (EAH81_14555, A0A502ENY5)
  (R)-pantothenate + ATP = (R)-4'-phosphopantothenate + ADP + H(+) [RHEA:16373]
Step 3 of 5: phosphopantothenoylcysteine decarboxylase (EC 4.1.1.36); phosphopantothenate--cysteine ligase (CTP) (EC 6.3.2.5). Genes: coaBC (EAH81_00060, A0A502F6X2)
  N-[(R)-4-phosphopantothenoyl]-L-cysteine + H(+) = (R)-4'-phosphopantetheine + CO2 [RHEA:16793]
  (R)-4'-phosphopantothenate + L-cysteine + CTP = N-[(R)-4-phosphopantothenoyl]-L-cysteine + CMP + diphosphate + H(+) [RHEA:19397]
Step 4 of 5: pantetheine-phosphate adenylyltransferase (EC 2.7.7.3). Genes: coaD (EAH81_05780, A0A502F5X2)
  (R)-4'-phosphopantetheine + ATP + H(+) = 3'-dephospho-CoA + diphosphate [RHEA:19801]
Step 5 of 5: dephospho-CoA kinase (EC 2.7.1.24). Genes: coaE (EAH81_00085, A0A502F4G9)
  3'-dephospho-CoA + ATP = ADP + CoA + H(+) [RHEA:18245]

Pathway: coenzyme A biosynthesis (cofactor biosynthesis) in Flavobacterium pectinovorum.
